# Carbapenem biosynthesis - Endomicrobium proavitum
KEGG pathway epo00332
Organism: Endomicrobium proavitum (Prokaryotes > Bacteria > Elusimicrobiota > Endomicrobium)
The steps and any description are KEGG's general ones. This genome's genes are matched to them by orthology.
Class: Metabolism > Biosynthesis of other secondary metabolites

Reactions
* L-Glutamate => L-Glutamyl 5-phosphate. ATP + L-Glutamate <=> ADP + L-Glutamyl 5-phosphate (R00239, EC 2.7.2.11). Catalysed by glutamate 5-kinase: proB (Epro_0821).
* L-Glutamyl 5-phosphate => L-Glutamate 5-semialdehyde. L-Glutamate 5-semialdehyde + Orthophosphate + NADP+ <=> L-Glutamyl 5-phosphate + NADPH + H+ (R03313, EC 1.2.1.41). Catalysed by glutamate-5-semialdehyde dehydrogenase: proA (Epro_1003).
